Organism: Cricetibacter osteomyelitidis. Proteins placed by automatic annotation (unreviewed entries).

Sub-pathway: D-alanine from L-alanine
Step 1 of 1: alanine racemase (EC 5.1.1.1). Genes: EDC44_11831 (A0A4R2TFJ5)
  L-alanine = D-alanine [RHEA:20249]

Pathway: D-alanine biosynthesis (amino-acid biosynthesis) in Cricetibacter osteomyelitidis.
